# LOC_Os02g42950 targets

Organism: Oryza sativa Japonica Group
Source: PlantRegMap

Genes with the motif in their promoter (1526):
60SP0, CEBIP, ChrSy.fgenesh.gene.31, ChrSy.fgenesh.gene.68, ChrSy.fgenesh.gene.75, ChrUn.fgenesh.gene.12, ChrUn.fgenesh.gene.15, ChrUn.fgenesh.gene.30, ChrUn.fgenesh.gene.55, LOC_Os01g01840, LOC_Os01g02090, LOC_Os01g02180, LOC_Os01g02540, LOC_Os01g02800, LOC_Os01g02810, LOC_Os01g03230, LOC_Os01g03940, LOC_Os01g04310, LOC_Os01g05600, LOC_Os01g05620, LOC_Os01g07000, LOC_Os01g07320, LOC_Os01g07670, LOC_Os01g07730, LOC_Os01g08520,
LOC_Os01g08650, LOC_Os01g09240, LOC_Os01g09330, LOC_Os01g10440, LOC_Os01g11790, LOC_Os01g11800, LOC_Os01g12000, LOC_Os01g12100, LOC_Os01g12830, LOC_Os01g13460, LOC_Os01g14060, LOC_Os01g14240, LOC_Os01g14980, LOC_Os01g15200, LOC_Os01g16120, LOC_Os01g16230, LOC_Os01g16540, LOC_Os01g16600, LOC_Os01g16910, LOC_Os01g17090, LOC_Os01g17170, LOC_Os01g18530, LOC_Os01g18620, LOC_Os01g18970, LOC_Os01g18990,
LOC_Os01g19310, LOC_Os01g19694, LOC_Os01g20050, LOC_Os01g21000, LOC_Os01g21180, LOC_Os01g23020, LOC_Os01g23270, LOC_Os01g23570, LOC_Os01g23870, LOC_Os01g24030, LOC_Os01g24610, LOC_Os01g24940, LOC_Os01g25860, LOC_Os01g26010, LOC_Os01g28420, LOC_Os01g29070, LOC_Os01g29450, LOC_Os01g29540, LOC_Os01g31110, LOC_Os01g31124, LOC_Os01g32270, LOC_Os01g32600, LOC_Os01g32830, LOC_Os01g33120, LOC_Os01g33130,
LOC_Os01g33910, LOC_Os01g34350, LOC_Os01g35120, LOC_Os01g35440, LOC_Os01g35460, LOC_Os01g35690, LOC_Os01g36040, LOC_Os01g36090, LOC_Os01g36170, LOC_Os01g36420, LOC_Os01g37060, LOC_Os01g37920, LOC_Os01g38058, LOC_Os01g38410, LOC_Os01g38650, LOC_Os01g38820, LOC_Os01g38840, LOC_Os01g39020, LOC_Os01g39030, LOC_Os01g39260, LOC_Os01g39340, LOC_Os01g39780, LOC_Os01g40190, LOC_Os01g40640, LOC_Os01g40650,
LOC_Os01g40980, LOC_Os01g41530, LOC_Os01g41960, LOC_Os01g42410, LOC_Os01g42770, LOC_Os01g43250, LOC_Os01g44000, LOC_Os01g45130, LOC_Os01g45160, LOC_Os01g45530, LOC_Os01g46410, LOC_Os01g47430, LOC_Os01g48910, LOC_Os01g49130, LOC_Os01g50450, LOC_Os01g50970, LOC_Os01g51800, LOC_Os01g52200, LOC_Os01g52320, LOC_Os01g53000, LOC_Os01g53210, LOC_Os01g53650, LOC_Os01g54480, LOC_Os01g54515, LOC_Os01g54830,
LOC_Os01g56590, LOC_Os01g56600, LOC_Os01g56740, LOC_Os01g57670, LOC_Os01g57964, LOC_Os01g57966, LOC_Os01g58150, LOC_Os01g59640, LOC_Os01g60980, LOC_Os01g61590, LOC_Os01g61810, LOC_Os01g62560, LOC_Os01g62800, LOC_Os01g66580, LOC_Os01g66600, LOC_Os01g67640, LOC_Os01g70140, LOC_Os01g70810, LOC_Os01g71740, LOC_Os01g72170, LOC_Os01g72340, LOC_Os01g73024, LOC_Os01g73260, LOC_Os01g73760, LOC_Os01g73890,
LOC_Os01g73900, LOC_Os01g73940, LOC_Os01g74146, LOC_Os01g74330, LOC_Os02g01590, LOC_Os02g01720, LOC_Os02g01765, LOC_Os02g01880, LOC_Os02g02010, LOC_Os02g02200, LOC_Os02g02524, LOC_Os02g02530, LOC_Os02g02660, LOC_Os02g02720, LOC_Os02g02830, LOC_Os02g02900, LOC_Os02g03110, LOC_Os02g04210, LOC_Os02g04500, LOC_Os02g05240, LOC_Os02g06170, LOC_Os02g06430, LOC_Os02g06510, LOC_Os02g06760, LOC_Os02g07300,
LOC_Os02g07440, LOC_Os02g07770, LOC_Os02g08180, LOC_Os02g08250, LOC_Os02g08270, LOC_Os02g09650, LOC_Os02g10150, LOC_Os02g10350, LOC_Os02g10740, LOC_Os02g10780, LOC_Os02g10794, LOC_Os02g11680, LOC_Os02g11820, LOC_Os02g12240, LOC_Os02g12570, LOC_Os02g12794, LOC_Os02g12810, LOC_Os02g13000, LOC_Os02g13470, LOC_Os02g15550, LOC_Os02g15580, LOC_Os02g15640, LOC_Os02g15870, LOC_Os02g16380, LOC_Os02g16410,
LOC_Os02g16500, LOC_Os02g17240, LOC_Os02g17304, LOC_Os02g17970, LOC_Os02g18240, LOC_Os02g18320, LOC_Os02g18530, LOC_Os02g18954, LOC_Os02g19330, LOC_Os02g19510, LOC_Os02g20080, LOC_Os02g20130, LOC_Os02g20250, LOC_Os02g20430, LOC_Os02g20630, LOC_Os02g20800, LOC_Os02g21520, LOC_Os02g22740, LOC_Os02g24190, LOC_Os02g24330, LOC_Os02g25110, LOC_Os02g25520, LOC_Os02g25700, LOC_Os02g26690, LOC_Os02g28110,
LOC_Os02g28510, LOC_Os02g28680, LOC_Os02g29300, LOC_Os02g29390, LOC_Os02g29890, LOC_Os02g30020, LOC_Os02g30760, LOC_Os02g30880, LOC_Os02g31080, LOC_Os02g31290, LOC_Os02g31320, LOC_Os02g32040, LOC_Os02g32680, LOC_Os02g34270, LOC_Os02g35490, LOC_Os02g35760, LOC_Os02g35890, LOC_Os02g36310, LOC_Os02g36880, LOC_Os02g37030, LOC_Os02g37350, LOC_Os02g37850, LOC_Os02g37930, LOC_Os02g38540, LOC_Os02g38560,
LOC_Os02g38620, LOC_Os02g39020, LOC_Os02g40040, LOC_Os02g40514, LOC_Os02g40880, LOC_Os02g42134, LOC_Os02g42360, LOC_Os02g42580, LOC_Os02g43194, LOC_Os02g43830, LOC_Os02g44190, LOC_Os02g46275, LOC_Os02g47320, LOC_Os02g47570, LOC_Os02g47840, LOC_Os02g48150, LOC_Os02g48540, LOC_Os02g48870, LOC_Os02g49680, LOC_Os02g49690, LOC_Os02g49840, LOC_Os02g50020, LOC_Os02g50470, LOC_Os02g50600, LOC_Os02g50740,
LOC_Os02g50790, LOC_Os02g51140, LOC_Os02g53290, LOC_Os02g54460, LOC_Os02g54500, LOC_Os02g55080, LOC_Os02g55170, LOC_Os02g55200, LOC_Os02g56140, LOC_Os02g56700, LOC_Os02g57140, LOC_Os02g57230, LOC_Os02g57250, LOC_Os02g57540, LOC_Os02g57610, LOC_Os02g57670, LOC_Os02g58120, LOC_Os02g58360, LOC_Os02g58440, LOC_Os02g58600, LOC_Os02g58650, LOC_Os03g01120, LOC_Os03g01150, LOC_Os03g01222, LOC_Os03g01470,
LOC_Os03g01610, LOC_Os03g01650, LOC_Os03g02040, LOC_Os03g03450, LOC_Os03g04460, LOC_Os03g05200, LOC_Os03g05540, LOC_Os03g05720, LOC_Os03g07390, LOC_Os03g07450, LOC_Os03g07730, LOC_Os03g08480, LOC_Os03g08520, LOC_Os03g09290, LOC_Os03g10250, LOC_Os03g13180, LOC_Os03g13220, LOC_Os03g13370, LOC_Os03g15160, LOC_Os03g15460, LOC_Os03g15560, LOC_Os03g16610, LOC_Os03g17130, LOC_Os03g17300, LOC_Os03g17570,
LOC_Os03g19760, LOC_Os03g20440, LOC_Os03g22210, LOC_Os03g22330, LOC_Os03g22700, LOC_Os03g23090, LOC_Os03g23100, LOC_Os03g23180, LOC_Os03g23200, LOC_Os03g23220, LOC_Os03g23230, LOC_Os03g23800, LOC_Os03g23820, LOC_Os03g23830, LOC_Os03g23840, LOC_Os03g23850, LOC_Os03g24930, LOC_Os03g25360, LOC_Os03g25890, LOC_Os03g26020, LOC_Os03g26460, LOC_Os03g26470, LOC_Os03g26560, LOC_Os03g27030, LOC_Os03g27060,
LOC_Os03g27270, LOC_Os03g27490, LOC_Os03g27550, LOC_Os03g27640, LOC_Os03g27850, LOC_Os03g28140, LOC_Os03g29110, LOC_Os03g29350, LOC_Os03g29470, LOC_Os03g29810, LOC_Os03g30690, LOC_Os03g30910, LOC_Os03g31210, LOC_Os03g31650, LOC_Os03g32330, LOC_Os03g32970, LOC_Os03g33050, LOC_Os03g33160, LOC_Os03g35940, LOC_Os03g36900, LOC_Os03g39170, LOC_Os03g39407, LOC_Os03g39740, LOC_Os03g40840, LOC_Os03g42030,
LOC_Os03g43240, LOC_Os03g43840, LOC_Os03g44410, LOC_Os03g45030, LOC_Os03g46090, LOC_Os03g46600, LOC_Os03g46900, LOC_Os03g48480, LOC_Os03g49770, LOC_Os03g50320, LOC_Os03g50740, LOC_Os03g51250, LOC_Os03g51900, LOC_Os03g53110, LOC_Os03g53190, LOC_Os03g53590, LOC_Os03g55034, LOC_Os03g55070, LOC_Os03g55560, LOC_Os03g55650, LOC_Os03g56200, LOC_Os03g56590, LOC_Os03g57870, LOC_Os03g58940, LOC_Os03g60000,
LOC_Os03g60120, LOC_Os03g61160, LOC_Os03g61430, LOC_Os03g61440, LOC_Os03g62060, LOC_Os03g62230, LOC_Os03g62860, LOC_Os03g63040, LOC_Os03g63430, LOC_Os03g63930, LOC_Os03g64050, LOC_Os03g64150, LOC_Os04g01280, LOC_Os04g01460, LOC_Os04g01470, LOC_Os04g01640, LOC_Os04g01940, LOC_Os04g02050, LOC_Os04g02500, LOC_Os04g02570, LOC_Os04g03110, LOC_Os04g03360, LOC_Os04g03410, LOC_Os04g03520, LOC_Os04g04150,
LOC_Os04g04574, LOC_Os04g04670, LOC_Os04g04810, LOC_Os04g04820, LOC_Os04g04830, LOC_Os04g04860, LOC_Os04g04880, LOC_Os04g04914, LOC_Os04g05104, LOC_Os04g05160, LOC_Os04g05170, LOC_Os04g05240, LOC_Os04g05710, LOC_Os04g05720, LOC_Os04g05890, LOC_Os04g06270, LOC_Os04g06470, LOC_Os04g06630, LOC_Os04g07060, LOC_Os04g07370, LOC_Os04g07490, LOC_Os04g07630, LOC_Os04g07650, LOC_Os04g07660, LOC_Os04g07840,
LOC_Os04g07900, LOC_Os04g08250, LOC_Os04g09260, LOC_Os04g09580, LOC_Os04g10100, LOC_Os04g11760, LOC_Os04g12380, LOC_Os04g12990, LOC_Os04g13700, LOC_Os04g13740, LOC_Os04g13920, LOC_Os04g14340, LOC_Os04g14350, LOC_Os04g15930, LOC_Os04g16040, LOC_Os04g16240, LOC_Os04g16520, LOC_Os04g16760, LOC_Os04g18260, LOC_Os04g18670, LOC_Os04g18990, LOC_Os04g19020, LOC_Os04g19130, LOC_Os04g19140, LOC_Os04g19610,
LOC_Os04g20180, LOC_Os04g20230, LOC_Os04g21200, LOC_Os04g21210, LOC_Os04g21220, LOC_Os04g21870, LOC_Os04g21940, LOC_Os04g22010, LOC_Os04g23990, LOC_Os04g24530, LOC_Os04g25009, LOC_Os04g25010, LOC_Os04g25030, LOC_Os04g25620, LOC_Os04g25960, LOC_Os04g26170, LOC_Os04g26190, LOC_Os04g26270, LOC_Os04g26460, LOC_Os04g26630, LOC_Os04g26660, LOC_Os04g26670, LOC_Os04g27060, LOC_Os04g27260, LOC_Os04g27720,
LOC_Os04g27760, LOC_Os04g27990, LOC_Os04g28150, LOC_Os04g28320, LOC_Os04g28330, LOC_Os04g29060, LOC_Os04g31070, LOC_Os04g32050, LOC_Os04g32070, LOC_Os04g32420, LOC_Os04g33600, LOC_Os04g34280, LOC_Os04g35880, LOC_Os04g37730, LOC_Os04g38090, LOC_Os04g38129, LOC_Os04g38140, LOC_Os04g38180, LOC_Os04g38190, LOC_Os04g38200, LOC_Os04g38970, LOC_Os04g39320, LOC_Os04g39814, LOC_Os04g40070, LOC_Os04g40780,
LOC_Os04g42030, LOC_Os04g42120, LOC_Os04g42150, LOC_Os04g42310, LOC_Os04g43922, LOC_Os04g44290, LOC_Os04g44440, LOC_Os04g44630, LOC_Os04g45380, LOC_Os04g45460, LOC_Os04g46310, LOC_Os04g46350, LOC_Os04g48160, LOC_Os04g48230, LOC_Os04g48640, LOC_Os04g49050, LOC_Os04g49757, LOC_Os04g50750, LOC_Os04g51330, LOC_Os04g51360, LOC_Os04g52230, LOC_Os04g52850, LOC_Os04g53510, LOC_Os04g53880, LOC_Os04g53900,
LOC_Os04g53910, LOC_Os04g54280, LOC_Os04g55040, LOC_Os04g55250, LOC_Os04g55340, LOC_Os04g55370, LOC_Os04g56654, LOC_Os04g57970, LOC_Os04g57980, LOC_Os04g58410, LOC_Os04g59420, LOC_Os04g59470, LOC_Os04g59480, LOC_Os04g59540, LOC_Os04g59590, LOC_Os04g59610, LOC_Os05g01110, LOC_Os05g01160, LOC_Os05g01240, LOC_Os05g01490, LOC_Os05g01500, LOC_Os05g01675, LOC_Os05g01710, LOC_Os05g01940, LOC_Os05g04060,
LOC_Os05g05020, LOC_Os05g06270, LOC_Os05g07350, LOC_Os05g07900, LOC_Os05g08270, LOC_Os05g08290, LOC_Os05g08580, LOC_Os05g08910, LOC_Os05g09080, LOC_Os05g09100, LOC_Os05g09180, LOC_Os05g09540, LOC_Os05g10660, LOC_Os05g11160, LOC_Os05g11720, LOC_Os05g11770, LOC_Os05g11950, LOC_Os05g12270, LOC_Os05g12770, LOC_Os05g13450, LOC_Os05g14620, LOC_Os05g15090, LOC_Os05g15470, LOC_Os05g16020, LOC_Os05g16360,
LOC_Os05g16430, LOC_Os05g16470, LOC_Os05g16720, LOC_Os05g16790, LOC_Os05g16800, LOC_Os05g16950, LOC_Os05g16980, LOC_Os05g17000, LOC_Os05g17010, LOC_Os05g17100, LOC_Os05g17260, LOC_Os05g17320, LOC_Os05g17330, LOC_Os05g17410, LOC_Os05g17490, LOC_Os05g17520, LOC_Os05g17530, LOC_Os05g17580, LOC_Os05g17670, LOC_Os05g17700, LOC_Os05g17760, LOC_Os05g17770, LOC_Os05g17910, LOC_Os05g18020, LOC_Os05g18030,
LOC_Os05g18220, LOC_Os05g18230, LOC_Os05g18490, LOC_Os05g18900, LOC_Os05g18980, LOC_Os05g19140, LOC_Os05g19200, LOC_Os05g19430, LOC_Os05g19440, LOC_Os05g19560, LOC_Os05g19750, LOC_Os05g19860, LOC_Os05g20070, LOC_Os05g20170, LOC_Os05g20210, LOC_Os05g20220, LOC_Os05g20230, LOC_Os05g20510, LOC_Os05g20680, LOC_Os05g20800, LOC_Os05g21000, LOC_Os05g21030, LOC_Os05g21040, LOC_Os05g22500, LOC_Os05g22930,
LOC_Os05g23080, LOC_Os05g23370, LOC_Os05g24220, LOC_Os05g25810, LOC_Os05g26010, LOC_Os05g26170, LOC_Os05g26190, LOC_Os05g26530, LOC_Os05g26810, LOC_Os05g26890, LOC_Os05g27090, LOC_Os05g27210, LOC_Os05g27220, LOC_Os05g27710, LOC_Os05g28050, LOC_Os05g28480, LOC_Os05g28690, LOC_Os05g29880, LOC_Os05g30070, LOC_Os05g30980, LOC_Os05g32570, LOC_Os05g34420, LOC_Os05g34450, LOC_Os05g34820, LOC_Os05g35110,
LOC_Os05g35500, LOC_Os05g35830, LOC_Os05g37250, LOC_Os05g38120, LOC_Os05g39130, LOC_Os05g39210, LOC_Os05g40100, LOC_Os05g40720, LOC_Os05g40730, LOC_Os05g40920, LOC_Os05g41930, LOC_Os05g43090, LOC_Os05g43100, LOC_Os05g43540, LOC_Os05g44060, LOC_Os05g44380, LOC_Os05g45670, LOC_Os05g45880, LOC_Os05g46310, LOC_Os05g46540, LOC_Os05g47640, LOC_Os05g47650, LOC_Os05g47900, LOC_Os05g48050, LOC_Os05g48260,
LOC_Os05g48320, LOC_Os05g48610, LOC_Os05g49290, LOC_Os05g49470, LOC_Os05g50710, LOC_Os05g50910, LOC_Os05g51350, LOC_Os05g51690, LOC_Os05g51910, LOC_Os06g01250, LOC_Os06g01304, LOC_Os06g01360, LOC_Os06g02390, LOC_Os06g02590, LOC_Os06g02810, LOC_Os06g02900, LOC_Os06g03360, LOC_Os06g03760, LOC_Os06g04010, LOC_Os06g04610, LOC_Os06g04800, LOC_Os06g04850, LOC_Os06g05620, LOC_Os06g05780, LOC_Os06g05940,
LOC_Os06g06040, LOC_Os06g06130, LOC_Os06g06150, LOC_Os06g06550, LOC_Os06g07490, LOC_Os06g08360, LOC_Os06g08910, LOC_Os06g09530, LOC_Os06g09540, LOC_Os06g09630, LOC_Os06g09860, LOC_Os06g10109, LOC_Os06g10430, LOC_Os06g10480, LOC_Os06g11600, LOC_Os06g11610, LOC_Os06g11910, LOC_Os06g12060, LOC_Os06g12590, LOC_Os06g12690, LOC_Os06g14970, LOC_Os06g15120, LOC_Os06g15150, LOC_Os06g15959, LOC_Os06g16890,
LOC_Os06g17020, LOC_Os06g17230, LOC_Os06g17680, LOC_Os06g17750, LOC_Os06g18730, LOC_Os06g19200, LOC_Os06g19310, LOC_Os06g19330, LOC_Os06g19690, LOC_Os06g20050, LOC_Os06g20700, LOC_Os06g21230, LOC_Os06g21360, LOC_Os06g21540, LOC_Os06g21700, LOC_Os06g21720, LOC_Os06g22440, LOC_Os06g22780, LOC_Os06g22990, LOC_Os06g23160, LOC_Os06g23290, LOC_Os06g23460, LOC_Os06g24350, LOC_Os06g25100, LOC_Os06g25120,
LOC_Os06g25670, LOC_Os06g25730, LOC_Os06g25810, LOC_Os06g27360, LOC_Os06g28050, LOC_Os06g28370, LOC_Os06g29470, LOC_Os06g30480, LOC_Os06g31020, LOC_Os06g31210, LOC_Os06g31430, LOC_Os06g31440, LOC_Os06g31750, LOC_Os06g31850, LOC_Os06g31870, LOC_Os06g32050, LOC_Os06g32090, LOC_Os06g32180, LOC_Os06g32390, LOC_Os06g32550, LOC_Os06g32560, LOC_Os06g32600, LOC_Os06g32820, LOC_Os06g33010, LOC_Os06g33330,
LOC_Os06g34260, LOC_Os06g34410, LOC_Os06g34420, LOC_Os06g34980, LOC_Os06g35070, LOC_Os06g35340, LOC_Os06g35360, LOC_Os06g35970, LOC_Os06g36250, LOC_Os06g36330, LOC_Os06g36700, LOC_Os06g37590, LOC_Os06g38010, LOC_Os06g38019, LOC_Os06g38480, LOC_Os06g38760, LOC_Os06g38790, LOC_Os06g40170, LOC_Os06g40260, LOC_Os06g40400, LOC_Os06g41260, LOC_Os06g41510, LOC_Os06g41960, LOC_Os06g42810, LOC_Os06g43320,
LOC_Os06g45390, LOC_Os06g45870, LOC_Os06g46350, LOC_Os06g46436, LOC_Os06g46590, LOC_Os06g46600, LOC_Os06g46995, LOC_Os06g47530, LOC_Os06g47580, LOC_Os06g48640, LOC_Os06g48720, LOC_Os06g48940, LOC_Os06g50370, LOC_Os06g50870, LOC_Os06g50930, LOC_Os06g50940, LOC_Os06g51100, LOC_Os06g51150, LOC_Os06g51270, LOC_Os07g01110, LOC_Os07g01570, LOC_Os07g01740, LOC_Os07g01990, LOC_Os07g02000, LOC_Os07g02230,
LOC_Os07g02350, LOC_Os07g03140, LOC_Os07g03260, LOC_Os07g03840, LOC_Os07g03910, LOC_Os07g03990, LOC_Os07g04420, LOC_Os07g04690, LOC_Os07g04790, LOC_Os07g05190, LOC_Os07g05320, LOC_Os07g05370, LOC_Os07g05500, LOC_Os07g05510, LOC_Os07g05620, LOC_Os07g07230, LOC_Os07g07990, LOC_Os07g08460, LOC_Os07g08510, LOC_Os07g09600, LOC_Os07g09670, LOC_Os07g10280, LOC_Os07g11430, LOC_Os07g11850, LOC_Os07g12140,
LOC_Os07g12210, LOC_Os07g12290, LOC_Os07g12940, LOC_Os07g13070, LOC_Os07g13520, LOC_Os07g14400, LOC_Os07g16140, LOC_Os07g16460, LOC_Os07g16690, LOC_Os07g16850, LOC_Os07g16960, LOC_Os07g17590, LOC_Os07g17800, LOC_Os07g17880, LOC_Os07g18162, LOC_Os07g18280, LOC_Os07g18430, LOC_Os07g18450, LOC_Os07g18960, LOC_Os07g19360, LOC_Os07g19540, LOC_Os07g22498, LOC_Os07g22750, LOC_Os07g24300, LOC_Os07g24430,
LOC_Os07g24440, LOC_Os07g24450, LOC_Os07g24510, LOC_Os07g24520, LOC_Os07g24530, LOC_Os07g24620, LOC_Os07g24670, LOC_Os07g24700, LOC_Os07g24720, LOC_Os07g24740, LOC_Os07g24750, LOC_Os07g25190, LOC_Os07g26110, LOC_Os07g27480, LOC_Os07g28160, LOC_Os07g28614, LOC_Os07g29560, LOC_Os07g29600, LOC_Os07g29730, LOC_Os07g30260, LOC_Os07g30880, LOC_Os07g30910, LOC_Os07g33320, LOC_Os07g33340, LOC_Os07g34460,
LOC_Os07g34480, LOC_Os07g34700, LOC_Os07g34920, LOC_Os07g35240, LOC_Os07g36200, LOC_Os07g36410, LOC_Os07g36630, LOC_Os07g36820, LOC_Os07g37060, LOC_Os07g37156, LOC_Os07g39510, LOC_Os07g40810, LOC_Os07g41730, LOC_Os07g42190, LOC_Os07g42220, LOC_Os07g42310, LOC_Os07g43960, LOC_Os07g44540, LOC_Os07g45000, LOC_Os07g45610, LOC_Os07g45690, LOC_Os07g47210, LOC_Os07g48760, LOC_Os07g49050, LOC_Os07g49110,
LOC_Os07g49240, LOC_Os07g49530, LOC_Os08g01040, LOC_Os08g01330, LOC_Os08g01470, LOC_Os08g01530, LOC_Os08g01770, LOC_Os08g02030, LOC_Os08g02094, LOC_Os08g02230, LOC_Os08g02880, LOC_Os08g03130, LOC_Os08g04170, LOC_Os08g04630, LOC_Os08g04670, LOC_Os08g04800, LOC_Os08g05160, LOC_Os08g05210, LOC_Os08g05440, LOC_Os08g05600, LOC_Os08g06530, LOC_Os08g07060, LOC_Os08g07120, LOC_Os08g07270, LOC_Os08g07290,
LOC_Os08g07430, LOC_Os08g07600, LOC_Os08g08390, LOC_Os08g08430, LOC_Os08g08550, LOC_Os08g08620, LOC_Os08g09180, LOC_Os08g09200, LOC_Os08g09240, LOC_Os08g09280, LOC_Os08g09740, LOC_Os08g09940, LOC_Os08g10020, LOC_Os08g10870, LOC_Os08g11000, LOC_Os08g11010, LOC_Os08g11080, LOC_Os08g11150, LOC_Os08g11160, LOC_Os08g11265, LOC_Os08g11280, LOC_Os08g11300, LOC_Os08g11370, LOC_Os08g11440, LOC_Os08g11610,
LOC_Os08g11770, LOC_Os08g11780, LOC_Os08g11790, LOC_Os08g11930, LOC_Os08g11940, LOC_Os08g12070, LOC_Os08g12090, LOC_Os08g12280, LOC_Os08g12290, LOC_Os08g12530, LOC_Os08g12670, LOC_Os08g12680, LOC_Os08g12940, LOC_Os08g13110, LOC_Os08g14070, LOC_Os08g14330, LOC_Os08g14530, LOC_Os08g15560, LOC_Os08g15840, LOC_Os08g18180, LOC_Os08g19670, LOC_Os08g20030, LOC_Os08g20700, LOC_Os08g20800, LOC_Os08g20849,
LOC_Os08g20870, LOC_Os08g20952, LOC_Os08g22570, LOC_Os08g22700, LOC_Os08g22940, LOC_Os08g23070, LOC_Os08g23080, LOC_Os08g23290, LOC_Os08g24100, LOC_Os08g24120, LOC_Os08g24540, LOC_Os08g24560, LOC_Os08g24570, LOC_Os08g25070, LOC_Os08g26030, LOC_Os08g27890, LOC_Os08g27900, LOC_Os08g27920, LOC_Os08g27930, LOC_Os08g28310, LOC_Os08g28830, LOC_Os08g29160, LOC_Os08g29500, LOC_Os08g30310, LOC_Os08g30460,
LOC_Os08g31980, LOC_Os08g32520, LOC_Os08g32750, LOC_Os08g33390, LOC_Os08g34540, LOC_Os08g35110, LOC_Os08g35480, LOC_Os08g37010, LOC_Os08g37320, LOC_Os08g38092, LOC_Os08g38130, LOC_Os08g38150, LOC_Os08g38880, LOC_Os08g39060, LOC_Os08g39070, LOC_Os08g39300, LOC_Os08g39810, LOC_Os08g39970, LOC_Os08g39990, LOC_Os08g40620, LOC_Os08g40870, LOC_Os08g41590, LOC_Os08g43020, LOC_Os08g43370, LOC_Os08g43950,
LOC_Os08g43980, LOC_Os08g44200, LOC_Os08g44220, LOC_Os08g44300, LOC_Os08g44400, LOC_Os08g45260, LOC_Os09g01060, LOC_Os09g01070, LOC_Os09g01100, LOC_Os09g01250, LOC_Os09g01260, LOC_Os09g01270, LOC_Os09g01440, LOC_Os09g01460, LOC_Os09g01590, LOC_Os09g01760, LOC_Os09g01910, LOC_Os09g02214, LOC_Os09g03630, LOC_Os09g04520, LOC_Os09g04570, LOC_Os09g04610, LOC_Os09g06719, LOC_Os09g06740, LOC_Os09g06850,
LOC_Os09g07230, LOC_Os09g07260, LOC_Os09g07360, LOC_Os09g07510, LOC_Os09g08379, LOC_Os09g08430, LOC_Os09g08460, LOC_Os09g08610, LOC_Os09g08830, LOC_Os09g09000, LOC_Os09g09020, LOC_Os09g09050, LOC_Os09g09060, LOC_Os09g09080, LOC_Os09g09100, LOC_Os09g09110, LOC_Os09g09120, LOC_Os09g09140, LOC_Os09g09200, LOC_Os09g09220, LOC_Os09g09490, LOC_Os09g09550, LOC_Os09g09770, LOC_Os09g10054, LOC_Os09g10930,
LOC_Os09g11250, LOC_Os09g12290, LOC_Os09g12490, LOC_Os09g12550, LOC_Os09g12720, LOC_Os09g12830, LOC_Os09g12930, LOC_Os09g12940, LOC_Os09g12990, LOC_Os09g13140, LOC_Os09g13180, LOC_Os09g13610, LOC_Os09g13720, LOC_Os09g13750, LOC_Os09g13800, LOC_Os09g13940, LOC_Os09g14210, LOC_Os09g14360, LOC_Os09g14380, LOC_Os09g14640, LOC_Os09g14650, LOC_Os09g15420, LOC_Os09g16000, LOC_Os09g16220, LOC_Os09g17070,
LOC_Os09g17080, LOC_Os09g17390, LOC_Os09g17810, LOC_Os09g19750, LOC_Os09g20140, LOC_Os09g20700, LOC_Os09g20850, LOC_Os09g22260, LOC_Os09g23320, LOC_Os09g24090, LOC_Os09g25580, LOC_Os09g26460, LOC_Os09g26800, LOC_Os09g27820, LOC_Os09g28280, LOC_Os09g28770, LOC_Os09g29060, LOC_Os09g29420, LOC_Os09g29584, LOC_Os09g30040, LOC_Os09g30310, LOC_Os09g31090, LOC_Os09g32526, LOC_Os09g34090, LOC_Os09g34110,
LOC_Os09g34310, LOC_Os09g37000, LOC_Os09g37270, LOC_Os09g37760, LOC_Os09g37840, LOC_Os09g38920, LOC_Os09g39034, LOC_Os09g39090, LOC_Os09g39570, LOC_Os09g39690, LOC_Os09g39700, LOC_Os09g39930, LOC_Os09g39940, LOC_Os09g39950, LOC_Os10g02360, LOC_Os10g03320, LOC_Os10g05240, LOC_Os10g06170, LOC_Os10g06190, LOC_Os10g06250, LOC_Os10g06290, LOC_Os10g06340, LOC_Os10g06410, LOC_Os10g06440, LOC_Os10g06520,
LOC_Os10g06680, LOC_Os10g06790, LOC_Os10g07270, LOC_Os10g07556, LOC_Os10g07558, LOC_Os10g07594, LOC_Os10g07608, LOC_Os10g08190, LOC_Os10g09110, LOC_Os10g09400, LOC_Os10g09490, LOC_Os10g10460, LOC_Os10g10660, LOC_Os10g11270, LOC_Os10g11420, LOC_Os10g11690, LOC_Os10g12670, LOC_Os10g12680, LOC_Os10g12690, LOC_Os10g12710, LOC_Os10g12760, LOC_Os10g12770, LOC_Os10g12808, LOC_Os10g13320, LOC_Os10g15040,
LOC_Os10g16480, LOC_Os10g16600, LOC_Os10g16640, LOC_Os10g16780, LOC_Os10g16910, LOC_Os10g16950, LOC_Os10g17140, LOC_Os10g17350, LOC_Os10g18099, LOC_Os10g18170, LOC_Os10g18450, LOC_Os10g18600, LOC_Os10g19960, LOC_Os10g20020, LOC_Os10g20030, LOC_Os10g20240, LOC_Os10g20510, LOC_Os10g21190, LOC_Os10g21250, LOC_Os10g21406, LOC_Os10g21790, LOC_Os10g22080, LOC_Os10g22310, LOC_Os10g23310, LOC_Os10g24520,
LOC_Os10g24560, LOC_Os10g24590, LOC_Os10g24630, LOC_Os10g24820, LOC_Os10g25020, LOC_Os10g25170, LOC_Os10g25530, LOC_Os10g25580, LOC_Os10g26380, LOC_Os10g26950, LOC_Os10g27110, LOC_Os10g28390, LOC_Os10g28660, LOC_Os10g28770, LOC_Os10g29290, LOC_Os10g31440, LOC_Os10g32930, LOC_Os10g33720, LOC_Os10g34490, LOC_Os10g34670, LOC_Os10g35110, LOC_Os10g35370, LOC_Os10g35436, LOC_Os10g35680, LOC_Os10g35920,
LOC_Os10g36280, LOC_Os10g36350, LOC_Os10g37160, LOC_Os10g37210, LOC_Os10g37260, LOC_Os10g37800, LOC_Os10g38229, LOC_Os10g39660, LOC_Os10g40130, LOC_Os10g40250, LOC_Os10g40680, LOC_Os10g40920, LOC_Os10g41250, LOC_Os10g41999, LOC_Os10g42196, LOC_Os10g42500, LOC_Os10g42590, LOC_Os10g42770, LOC_Os10g42790, LOC_Os11g01720, LOC_Os11g02250, LOC_Os11g02260, LOC_Os11g02670, LOC_Os11g02770, LOC_Os11g03370,
LOC_Os11g03380, LOC_Os11g03540, LOC_Os11g03890, LOC_Os11g04630, LOC_Os11g05090, LOC_Os11g05390, LOC_Os11g05562, LOC_Os11g06430, LOC_Os11g06660, LOC_Os11g06720, LOC_Os11g06730, LOC_Os11g06790, LOC_Os11g06850, LOC_Os11g06940, LOC_Os11g07580, LOC_Os11g07940, LOC_Os11g09350, LOC_Os11g09840, LOC_Os11g09880, LOC_Os11g10200, LOC_Os11g10480, LOC_Os11g11920, LOC_Os11g12090, LOC_Os11g12180, LOC_Os11g12210,
LOC_Os11g12520, LOC_Os11g12870, LOC_Os11g13400, LOC_Os11g13980, LOC_Os11g14360, LOC_Os11g14544, LOC_Os11g15660, LOC_Os11g16400, LOC_Os11g16530, LOC_Os11g16570, LOC_Os11g17080, LOC_Os11g17670, LOC_Os11g17850, LOC_Os11g17900, LOC_Os11g18260, LOC_Os11g18620, LOC_Os11g19410, LOC_Os11g20320, LOC_Os11g21900, LOC_Os11g21970, LOC_Os11g21980, LOC_Os11g22700, LOC_Os11g22900, LOC_Os11g24006, LOC_Os11g24484,
LOC_Os11g26580, LOC_Os11g26680, LOC_Os11g27110, LOC_Os11g27530, LOC_Os11g28060, LOC_Os11g28800, LOC_Os11g29970, LOC_Os11g30110, LOC_Os11g30510, LOC_Os11g30670, LOC_Os11g30860, LOC_Os11g31000, LOC_Os11g31400, LOC_Os11g31450, LOC_Os11g31590, LOC_Os11g32500, LOC_Os11g32520, LOC_Os11g32780, LOC_Os11g33190, LOC_Os11g33458, LOC_Os11g34020, LOC_Os11g34210, LOC_Os11g34310, LOC_Os11g34720, LOC_Os11g34910,
LOC_Os11g34920, LOC_Os11g35290, LOC_Os11g35350, LOC_Os11g36020, LOC_Os11g37000, LOC_Os11g37020, LOC_Os11g37510, LOC_Os11g38610, LOC_Os11g38800, LOC_Os11g39880, LOC_Os11g40070, LOC_Os11g40100, LOC_Os11g40390, LOC_Os11g40490, LOC_Os11g41240, LOC_Os11g41250, LOC_Os11g42290, LOC_Os11g42780, LOC_Os11g42790, LOC_Os11g42950, LOC_Os11g43500, LOC_Os11g43790, LOC_Os11g44210, LOC_Os11g44240, LOC_Os11g44730,
LOC_Os11g44740, LOC_Os11g44810, LOC_Os11g45290, LOC_Os11g45930, LOC_Os11g47790, LOC_Os11g48020, LOC_Os11g48040, LOC_Os12g02210, LOC_Os12g02220, LOC_Os12g02260, LOC_Os12g03290, LOC_Os12g03680, LOC_Os12g04480, LOC_Os12g05830, LOC_Os12g06250, LOC_Os12g06410, LOC_Os12g06630, LOC_Os12g07874, LOC_Os12g08270, LOC_Os12g09130, LOC_Os12g09190, LOC_Os12g09430, LOC_Os12g09770, LOC_Os12g11290, LOC_Os12g11580,
LOC_Os12g12115, LOC_Os12g12140, LOC_Os12g12260, LOC_Os12g13030, LOC_Os12g13070, LOC_Os12g13390, LOC_Os12g14800, LOC_Os12g15460, LOC_Os12g15830, LOC_Os12g16980, LOC_Os12g18050, LOC_Os12g18180, LOC_Os12g18460, LOC_Os12g19000, LOC_Os12g19210, LOC_Os12g19350, LOC_Os12g19610, LOC_Os12g19890, LOC_Os12g19900, LOC_Os12g19970, LOC_Os12g19980, LOC_Os12g20090, LOC_Os12g20190, LOC_Os12g21840, LOC_Os12g22250,
LOC_Os12g22570, LOC_Os12g22670, LOC_Os12g22990, LOC_Os12g23120, LOC_Os12g23374, LOC_Os12g23430, LOC_Os12g24810, LOC_Os12g25130, LOC_Os12g25450, LOC_Os12g25550, LOC_Os12g25640, LOC_Os12g25700, LOC_Os12g26580, LOC_Os12g26640, LOC_Os12g26820, LOC_Os12g27150, LOC_Os12g27160, LOC_Os12g27170, LOC_Os12g28490, LOC_Os12g28780, LOC_Os12g28920, LOC_Os12g28980, LOC_Os12g28990, LOC_Os12g29010, LOC_Os12g30020,
LOC_Os12g30214, LOC_Os12g30230, LOC_Os12g31480, LOC_Os12g31670, LOC_Os12g31680, LOC_Os12g31770, LOC_Os12g32190, LOC_Os12g32250, LOC_Os12g32450, LOC_Os12g32970, LOC_Os12g32980, LOC_Os12g33520, LOC_Os12g33570, LOC_Os12g34090, LOC_Os12g34180, LOC_Os12g35110, LOC_Os12g35130, LOC_Os12g35430, LOC_Os12g35465, LOC_Os12g35630, LOC_Os12g36100, LOC_Os12g36340, LOC_Os12g36530, LOC_Os12g37480, LOC_Os12g37710,
LOC_Os12g37780, LOC_Os12g38150, LOC_Os12g38350, LOC_Os12g38790, LOC_Os12g39020, LOC_Os12g39880, LOC_Os12g39920, LOC_Os12g40010, LOC_Os12g40070, LOC_Os12g41470, LOC_Os12g41700, LOC_Os12g41880, LOC_Os12g42200, LOC_Os12g43080, LOC_Os12g43550, LOC_Os12g43560, LOC_Os12g43564, LOC_Os12g43960, LOC_Os12g44000, LOC_Os12g44050, LOC_Os12g44100, LOC_Os12g44230, LOC_Os12g44290, LOC_Os12g44360, MYBS2,
NAC077
